# Redox homeostasis > thiol-based redox regulation > thioredoxin activities > nucleoredoxin

Organism: Lonicera japonica
Source: MapMan bin assignment (PLAZA 5.0)

Genes assigned to this bin (2):
- Lj4A801T42
- Lj6A807T85

Identifier: 10.4.3.8
Parent bin: Redox homeostasis > thiol-based redox regulation > thioredoxin activities
